One subsystem of Path2Models BMID000000140938, a genome-scale metabolic model of Paramecium tetraurelia strain d4-2: 28 reactions and 17 genes.
The model assigns no subsystems; reactions are grouped by the KEGG pathway of their KEGG reaction, so a group may be only a fragment of its pathway. Arrows are two-way because the pipeline did not curate directions.

- H2O + (E)-hexadec-2-enoyl-CoA <=> (S)-3-hydroxypalmitoyl-CoA in the intracellular. (S)-3-Hydroxyhexadecanoyl-CoA hydro-lyase (EC 4.2.1.17, 4.2.1.74), encoded by GSPATT00037598001.
- H(+) + NADH(2-) + 3-oxopalmitoyl-CoA(4-) <=> NAD(+) + (S)-3-hydroxypalmitoyl-CoA in the intracellular. (S)-3-Hydroxyhexadecanoyl-CoA:NAD+ oxidoreductase (EC 1.1.1.211, 1.1.1.35), encoded by GSPATT00031585001.
- H(+) + NADH(2-) + 3-oxodecanoyl-CoA <=> (S)-3-hydroxydecanoyl-CoA + NAD(+) in the intracellular. (S)-hydroxydecanoyl-CoA:NAD+ oxidoreductase (EC 1.1.1.211, 1.1.1.35), encoded by GSPATT00031585001.
- H2O + trans-dec-2-enoyl-CoA <=> (S)-3-hydroxydecanoyl-CoA in the intracellular. (S)-Hydroxydecanoyl-CoA hydro-lyase (EC 4.2.1.17, 4.2.1.74), encoded by GSPATT00037598001.
- H(+) + NADH(2-) + 3-oxooctanoyl-CoA <=> (S)-3-hydroxyoctanoyl-CoA + NAD(+) in the intracellular. (S)-hydroxyoctanoyl-CoA:NAD+ oxidoreductase (EC 1.1.1.211, 1.1.1.35), encoded by GSPATT00031585001.
- H2O + trans-oct-2-enoyl-CoA <=> (S)-3-hydroxyoctanoyl-CoA in the intracellular. (S)-Hydroxyoctanoyl-CoA hydro-lyase (EC 4.2.1.17, 4.2.1.74), encoded by GSPATT00037598001.
- H(+) + NADH(2-) + 3-oxohexanoyl-CoA <=> (S)-3-hydroxyhexanoyl-CoA + NAD(+) in the intracellular. (S)-hydroxyhexanoyl-CoA:NAD+ oxidoreductase (EC 1.1.1.211, 1.1.1.35), encoded by GSPATT00031585001.
- H2O + trans-hex-2-enoyl-CoA <=> (S)-3-hydroxyhexanoyl-CoA in the intracellular. (S)-Hydroxyhexanoyl-CoA hydro-lyase (EC 4.2.1.-, 4.2.1.17, 4.2.1.74), encoded by GSPATT00037598001.
- H(+) + NADH(2-) + 3-oxo-fatty acyl-CoA <=> NAD(+) + (S)-3-hydroxyacyl-CoA in the intracellular. (3S)-3-Hydroxyacyl-CoA:NAD+ oxidoreductase (EC 1.1.1.211, 1.1.1.35), encoded by GSPATT00031585001.
- H2O + trans-2,3-didehydroacyl-CoA <=> (S)-3-hydroxyacyl-CoA in the intracellular. (3S)-3-Hydroxyacyl-CoA hydro-lyase (EC 4.2.1.134, 4.2.1.17, 4.2.1.74), encoded by GSPATT00009568001 or GSPATT00037598001.
- H(+) + NADH(2-) + 3-oxolauroyl-CoA <=> (S)-3-hydroxylauroyl-CoA + NAD(+) in the intracellular. (S)-3-hydroxydodecanoyl-CoA:NAD+ oxidoreductase (EC 1.1.1.211, 1.1.1.35), encoded by GSPATT00031585001.
- H2O + trans-dodec-2-enoyl-CoA(4-) <=> (S)-3-hydroxylauroyl-CoA in the intracellular. (S)-3-Hydroxydodecanoyl-CoA hydro-lyase (EC 4.2.1.17, 4.2.1.74), encoded by GSPATT00037598001.
- H(+) + NADH(2-) + 3-oxotetradecanoyl-CoA <=> (S)-3-hydroxytetradecanoyl-CoA + NAD(+) in the intracellular. (S)-3-Hydroxytetradecanoyl-CoA:NAD+ oxidoreductase (EC 1.1.1.211, 1.1.1.35), encoded by GSPATT00031585001.
- H2O + trans-tetradec-2-enoyl-CoA <=> (S)-3-hydroxytetradecanoyl-CoA in the intracellular. (S)-3-Hydroxytetradecanoyl-CoA hydro-lyase (EC 4.2.1.17, 4.2.1.74), encoded by GSPATT00037598001.
- H(+) + trans-2,3-didehydroacyl-CoA + NADPH <=> acyl-CoA + NADP(+) in the intracellular. acyl-CoA:NADP+ 2-oxidoreductase (EC 1.3.1.37, 1.3.1.38, 1.3.1.8, 1.3.1.93), encoded by GSPATT00012181001 or GSPATT00013728001.
- H(+) + (E)-hexadec-2-enoyl-CoA + NADPH <=> NADP(+) + palmitoyl-CoA in the intracellular. hexadecanoyl-CoA:NADP+ trans-2-oxidoreductase (EC 1.3.1.38, 1.3.1.8), encoded by GSPATT00008108001 or GSPATT00009871001 or GSPATT00012079001.
- H(+) + NADPH + trans-tetradec-2-enoyl-CoA <=> myristoyl-CoA(4-) + NADP(+) in the intracellular. trans-Tetradec-2-enoyl-CoA reductase (EC 1.3.1.38, 1.3.1.8), encoded by GSPATT00008108001 or GSPATT00009871001 or GSPATT00012079001.
- H(+) + NADPH + trans-dodec-2-enoyl-CoA(4-) <=> lauroyl-CoA(4-) + NADP(+) in the intracellular. trans-Dodec-2-enoyl-CoA reductase (EC 1.3.1.38, 1.3.1.8), encoded by GSPATT00008108001 or GSPATT00009871001 or GSPATT00012079001.
- CoA + 3-oxotetradecanoyl-CoA <=> acetyl-CoA(4-) + lauroyl-CoA(4-) in the intracellular. Lauroyl-CoA:acetyl-CoA C-acyltransferase (EC 2.3.1.155, 2.3.1.16, 2.3.1.9), encoded by GSPATT00023999001.
- CoA + 3-oxohexanoyl-CoA <=> acetyl-CoA(4-) + butanoyl-CoA in the intracellular. butanoyl-CoA:acetyl-CoA C-butanoyltransferase (EC 2.3.1.155, 2.3.1.16, 2.3.1.9), encoded by GSPATT00026070001 or GSPATT00023999001.
- CoA + 3-oxooctanoyl-CoA <=> acetyl-CoA(4-) + hexanoyl-CoA in the intracellular. Hexanoyl-CoA:acetyl-CoA C-acyltransferase (EC 2.3.1.155, 2.3.1.16, 2.3.1.9), encoded by GSPATT00023999001.
- CoA + 3-oxodecanoyl-CoA <=> acetyl-CoA(4-) + octanoyl-CoA(4-) in the intracellular. Octanoyl-CoA:acetyl-CoA C-acyltransferase (EC 2.3.1.155, 2.3.1.16, 2.3.1.9), encoded by GSPATT00023999001.
- CoA + 3-oxolauroyl-CoA <=> acetyl-CoA(4-) + decanoyl-CoA in the intracellular. Decanoyl-CoA:acetyl-CoA C-acyltransferase (EC 2.3.1.155, 2.3.1.16, 2.3.1.9), encoded by GSPATT00023999001.
- CoA + 3-oxopalmitoyl-CoA(4-) <=> acetyl-CoA(4-) + myristoyl-CoA(4-) in the intracellular. myristoyl-CoA:acetylCoA C-myristoyltransferase (EC 2.3.1.155, 2.3.1.16, 2.3.1.9), encoded by GSPATT00023999001.
- H(+) + trans-dec-2-enoyl-CoA + NADPH <=> decanoyl-CoA + NADP(+) in the intracellular. trans-Dec-2-enoyl-CoA reductase (EC 1.3.1.38, 1.3.1.8), encoded by GSPATT00008108001 or GSPATT00009871001 or GSPATT00012079001.
- H(+) + NADPH + trans-oct-2-enoyl-CoA <=> octanoyl-CoA(4-) + NADP(+) in the intracellular. trans-Oct-2-enoyl-CoA reductase (EC 1.3.1.38, 1.3.1.8), encoded by GSPATT00008108001 or GSPATT00009871001 or GSPATT00012079001.
- H(+) + NADPH + trans-hex-2-enoyl-CoA <=> NADP(+) + hexanoyl-CoA in the intracellular. trans-Hex-2-enoyl-CoA reductase (EC 1.3.1.38, 1.3.1.8), encoded by GSPATT00008108001 or GSPATT00009871001 or GSPATT00012079001.
- H2O + palmitoyl-CoA <=> H(+) + palmitate + CoA in the intracellular. Palmitoyl-CoA hydrolase (EC 3.1.2.2, 3.1.2.22), encoded by GSPATT00008973001 or GSPATT00000791001 or GSPATT00005296001 or GSPATT00008458001 or GSPATT00009128001 or GSPATT00012964001 or GSPATT00015769001.

Genes: GSPATT00008973001, GSPATT00000791001, GSPATT00005296001, GSPATT00008458001, GSPATT00009128001, GSPATT00012964001, GSPATT00015769001, GSPATT00037598001, GSPATT00031585001, GSPATT00012181001, GSPATT00013728001, GSPATT00009568001, GSPATT00026070001, GSPATT00023999001, GSPATT00008108001, GSPATT00009871001, GSPATT00012079001

Subsystem: Fatty acid elongation